Organism: Clostridium perfringens ATCC 13124, genome GCF_000013285.1 (Clostridia); 1 of 5 orthologous groups of one pathway present.

- Lpd, Dihydrolipoyl dehydrogenase (COG1249; EC 1.8.1.4): CPF_RS05620 (WP_011590590.1, 457 aa)
Not found in this genome: GcvP1 (COG0403), GcvP2 (COG1003), GcvT (COG0404), GcvH (COG0509)

Pathway or system: Glycine cleavage.
